# Fructose and mannose metabolism - Pandoraea commovens
KEGG pathway pcom00051
Organism: Pandoraea commovens (Prokaryotes > Bacteria > Betaproteobacteria > Pandoraea)
Projected from a reference pathway through KEGG orthologs, so not all of it need apply to this organism.
Class: Metabolism > Carbohydrate metabolism

GDP-Man biosynthesis, Fru-6P => GDP-Man (module M01000, complete in this genome):
(1) D-Fructose 6-phosphate <=> D-Mannose 6-phosphate. D-Mannose 6-phosphate <=> D-Fructose 6-phosphate (R00772, EC 5.3.1.8). Catalysed by mannose-1-phosphate guanylyltransferase / mannose-6-phosphate isomerase: NTU39_25250.
(2) D-Mannose 6-phosphate <=> D-Mannose 1-phosphate (R01818, EC 5.4.2.8). Catalysed by phosphomannomutase / phosphoglucomutase: NTU39_22990.
(3) D-Mannose 1-phosphate => GDP-mannose. GTP + D-Mannose 1-phosphate <=> Diphosphate + GDP-mannose (R00885, EC 2.7.7.13). Catalysed by mannose-1-phosphate guanylyltransferase / mannose-6-phosphate isomerase: NTU39_25250.

Further reactions:
  D-Fructose => D-Fructose 6-phosphate. ATP + D-Fructose <=> ADP + D-Fructose 6-phosphate (R00760, EC 2.7.1.4). Catalysed by fructokinase: NTU39_06530.
  D-Fructose 1,6-bisphosphate => D-Fructose 6-phosphate. D-Fructose 1,6-bisphosphate + H2O <=> D-Fructose 6-phosphate + Orthophosphate (R00762, EC 3.1.3.11). Catalysed by fructose-1,6-bisphosphatase I: NTU39_18665.
  D-Fructose 1,6-bisphosphate <=> D-Glyceraldehyde 3-phosphate. D-Fructose 1,6-bisphosphate <=> Glycerone phosphate + D-Glyceraldehyde 3-phosphate (R01068, EC 4.1.2.13). Catalysed by fructose-bisphosphate aldolase, class II: fba (NTU39_19800).
  D-Glyceraldehyde 3-phosphate <=> Glycerone phosphate (R01015, EC 5.3.1.1). Catalysed by triosephosphate isomerase (TIM): tpiA (NTU39_10265).
  D-Fructose 1-phosphate <=> Glycerone phosphate + D-Glyceraldehyde (R02568, EC 4.1.2.13). Catalysed by fructose-bisphosphate aldolase, class II: fba.
  D-Mannose => D-Mannose 6-phosphate. Protein N(pi)-phospho-L-histidine + D-Mannose <=> Protein histidine + D-Mannose 6-phosphate (R02630, EC 2.7.1.191). Catalysed by mannose PTS system EIIA component: NTU39_02940.
  2,4-Diketo-3-deoxy-L-fuconate => (S)-Lactate. 2,4-Diketo-3-deoxy-L-fuconate + H2O <=> (S)-Lactate + Pyruvate (R10691, EC 3.7.1.26). Catalysed by 2,4-didehydro-3-deoxy-L-rhamnonate hydrolase: NTU39_14555.
  2-Dehydro-3-deoxy-L-fuconate => 2,4-Diketo-3-deoxy-L-fuconate. 2-Dehydro-3-deoxy-L-fuconate + NAD+ <=> 2,4-Diketo-3-deoxy-L-fuconate + NADH + H+ (R10690, EC 1.1.1.434). Catalysed by 2-dehydro-3-deoxy-L-fuconate 4-dehydrogenase: NTU39_11460.

Modules complete in this genome:
  GDP-Man biosynthesis, Fru-6P => GDP-Man (M01000)
